Cysteine Metabolism in Sphingomonas azotifigens NBRC 15497
Subsystem of EMBL GEMs Sphingomonas azotifigens NBRC 15497, a genome-scale metabolic model of Sphingomonas azotifigens NBRC 15497. It holds 12 reactions and 28 genes.
The model file names no subsystems; reactions are grouped by the subsystem or pathway that their identifiers have in BiGG, VMH, KEGG or MetaCyc, so a group may be only a fragment of its pathway.

1. Alanyl aminopeptidase (cys-gly), EC 3.4.13.18
   Cys-Gly + H2O => L-Cysteine + Glycine  (cytosol)
   Genes: WP_084579900.1 or WP_084583423.1 or WP_084583713.1

2. Cysteine synthase  Thiosulfate, EC 2.5.1.47, 2.5.1.49, 4.2.99.8
   O-Acetyl-L-serine + Reduced thioredoxin + Thiosulfate <=> Acetate + L-Cysteine + H+ + Sulfite + Oxidized thioredoxin  (cytosol)
   Genes: WP_084583180.1

3. Cysteine Desulfhydrase, EC 4.4.1.8
   L-Cysteine + H2O => Hydrogen sulfide + Ammonium + Pyruvate  (cytosol)
   Genes: WP_084583284.1 or WP_084583489.1 or WP_084583989.1

4. Cysteine synthase, EC 2.5.1.65
   O-Acetyl-L-serine + Hydrogen sulfide => Acetate + L-Cysteine + H+  (cytosol)
   Genes: WP_084580370.1 or WP_084583001.1 or WP_084583180.1 or WP_084583231.1 or WP_084583320.1

5. Cysteine synthase, EC 2.5.1.47, 2.5.1.65
   O-Acetyl-L-serine + Hydrogen sulfide => Acetate + L-Cysteine  (cytosol)
   Genes: WP_084583180.1

6. Sulfate adenyltransferase, EC 2.7.7.4
   ATP + GTP + H2O + Sulfate => Adenosine 5'-phosphosulfate + GDP + Phosphate + Diphosphate  (cytosol)
   Genes: WP_010545718.1 or (WP_084582840.1 and WP_084582858.1) or (WP_084582858.1 and WP_084583948.1)

7. Adenylyl-sulfate kinase, EC 2.7.1.25
   Adenosine 5'-phosphosulfate + ATP => ADP + H+ + 3'-Phosphoadenylyl sulfate  (cytosol)
   Genes: WP_084582921.1

8. Phosphoadenylyl-sulfate reductase (thioredoxin), EC 1.8.4.8
   3'-Phosphoadenylyl sulfate + Reduced thioredoxin => 2 H+ + Adenosine 3',5'-bisphosphate + Sulfite + Oxidized thioredoxin  (cytosol)
   Genes: WP_084579757.1 or WP_084579904.1

9. 3',5'-bisphosphate nucleotidase, EC 3.1.3.7
   H2O + Adenosine 3',5'-bisphosphate => AMP + Phosphate  (cytosol)
   Genes: WP_084582692.1 or WP_084582806.1 or WP_084582859.1

10. Phosphoadenylyl-sulfate reductase (glutaredoxin), EC 1.8.4.8
   Glutaredoxin (reduced) + 3'-Phosphoadenylyl sulfate => Glutaredoxin (oxidized) + 2 H+ + Adenosine 3',5'-bisphosphate + Sulfite  (cytosol)
   Genes: WP_084578998.1 or WP_084581729.1

11. Serine O-acetyltransferase, EC 2.3.1.30
   Acetyl-CoA + L-Serine <=> O-Acetyl-L-serine + CoA  (cytosol)
   Genes: WP_084579039.1 or WP_084579489.1 or WP_084581986.1 or WP_084583122.1

12. O-acetyl-L-serine sulfhydrylase, EC 2.5.1.47
   O-Acetyl-L-serine + Thiosulfate => Acetate + S-Sulfo-L-cysteine  (cytosol)
   Genes: WP_084581933.1 or WP_084583180.1

Genes: WP_084582921.1, WP_084583180.1, WP_084579900.1, WP_084583423.1, WP_084583713.1, WP_084582692.1, WP_084582806.1, WP_084582859.1, WP_084583284.1, WP_084583489.1, WP_084583989.1, WP_084580370.1, WP_084583001.1, WP_084583231.1, WP_084583320.1, WP_084579757.1, WP_084579904.1, WP_084578998.1, WP_084581729.1, WP_010545718.1, WP_084582840.1, WP_084582858.1, WP_084583948.1, WP_084579039.1, WP_084579489.1, WP_084581986.1, WP_084583122.1, WP_084581933.1